Clusters of the STRING functional association network
Organism: Puccinia coronata

Mixed, incl. Fatty acid transmembrane transport, and Alpha-oxidation of phytanate: PCANC_24870 (Uncharacterized protein); PCANC_19980 (Uncharacterized protein); PCANC_21742 (Uncharacterized protein); PCANC_13353 (ABC transporter domain-containing protein); PCANC_11259 (ABC transporter domain-containing protein); PCANC_26909 (Uncharacterized protein); PCANC_20765 (Uncharacterized protein); PCANC_21579 (Uncharacterized protein); PCANC_13554 (Uncharacterized protein); PCANC_20202 (Uncharacterized protein); PCANC_09491 (ABC transporter domain-containing protein); PCANC_00795 (ABC transporter domain-containing protein)
Mixed, incl. Fatty acid transmembrane transport, and NAD transport: PCANC_21742 (Uncharacterized protein); PCANC_26909 (Uncharacterized protein); PCANC_21579 (Uncharacterized protein); PCANC_20202 (Uncharacterized protein); PCANC_09491 (ABC transporter domain-containing protein); PCANC_00795 (ABC transporter domain-containing protein)
Fatty acid transmembrane transport, and Mpv17 / PMP22 family: PCANC_24870 (Uncharacterized protein); PCANC_19980 (Uncharacterized protein); PCANC_13353 (ABC transporter domain-containing protein); PCANC_11259 (ABC transporter domain-containing protein); PCANC_20765 (Uncharacterized protein)
Choline/Carnitine o-acyltransferase, domain 2, and Carnitine transport: PCANC_20191 (Carn_acyltransf domain-containing protein); PCANC_23365 (Uncharacterized protein); PCANC_10929 (Carn_acyltransf domain-containing protein); PCANC_23986 (Carn_acyltransf domain-containing protein); PCANC_23176 (Uncharacterized protein); PCANC_11710 (Carn_acyltransf domain-containing protein); PCANC_11158 (Carn_acyltransf domain-containing protein); PCANC_07765 (Carn_acyltransf domain-containing protein); PCANC_13120 (Uncharacterized protein); PCANC_08804 (Carn_acyltransf domain-containing protein); PCANC_03541 (Uncharacterized protein)
Choline/Carnitine o-acyltransferase, domain 2: PCANC_20191 (Carn_acyltransf domain-containing protein); PCANC_10929 (Carn_acyltransf domain-containing protein); PCANC_11158 (Carn_acyltransf domain-containing protein); PCANC_08804 (Carn_acyltransf domain-containing protein); PCANC_03541 (Uncharacterized protein)
Allantoicase domain, and Hydroxyisourate hydrolase activity: PCANC_18620 (Uncharacterized protein); PCANC_14227 (TR_THY domain-containing protein); PCANC_14384 (Allantoicase domain-containing protein); PCANC_03440 (Uncharacterized protein); PCANC_07094 (Uncharacterized protein)
Glycerophospholipid metabolism: PCANC_28214 (Uncharacterized protein); PCANC_19780 (Uncharacterized protein); PCANC_26877 (PlsC domain-containing protein); PCANC_14517 (Uncharacterized protein); PCANC_23447 (GP-PDE domain-containing protein); PCANC_20318 (Phospholipase); PCANC_21250 (Phospholipase); PCANC_17664 (Uncharacterized protein); PCANC_16956 (Uncharacterized protein); PCANC_22165 (AB hydrolase-1 domain-containing protein); PCANC_16741 (Uncharacterized protein); PCANC_19747 (Phosphatidylethanolamine N-methyltransferase); PCANC_02725 (1-acyl-sn-glycerol-3-phosphate acyltransferase); PCANC_12306 (Uncharacterized protein); PCANC_10352 (CDP-diacylglycerol--inositol 3-phosphatidyltransferase); PCANC_07155 (FAD_binding_3 domain-containing protein); PCANC_07175 (Uncharacterized protein); PCANC_18479 (Phosphatidyl-N-methylethanolamine N-methyltransferase); PCANC_03602 (FAD_binding_3 domain-containing protein); PCANC_05906 (Lysophospholipase); PCANC_09847 (Phosphatidate cytidylyltransferase); PCANC_06801 (Uncharacterized protein); PCANC_05408 (Uncharacterized protein); PCANC_20833 (Uncharacterized protein); PCANC_26085 (Uncharacterized protein); PCANC_13510 (Uncharacterized protein); PCANC_17733 (Uncharacterized protein); PCANC_21020 (Phospholipase); PCANC_07150 (FAD_binding_3 domain-containing protein); PCANC_18836 (Phospholipase); PCANC_09541 (Uncharacterized protein); PCANC_08009 (Uncharacterized protein); PCANC_16345 (Phosphatidylethanolamine N-methyltransferase); PCANC_11160 (Phosphatidyl-N-methylethanolamine N-methyltransferase); PCANC_14463 (PlsC domain-containing protein); PCANC_10496 (Uncharacterized protein); PCANC_07014 (LNS2 domain-containing protein); PCANC_09617 (Uncharacterized protein); PCANC_05830 (Uncharacterized protein); PCANC_11143 (CDP-diacylglycerol--glycerol-3-phosphate 3-phosphatidyltransferase); PCANC_06903 (GP-PDE domain-containing protein); PSD1 (Phosphatidylserine decarboxylase proenzyme 1, mitochondrial); PCANC_08724 (AB hydrolase-1 domain-containing protein); PCANC_03629 (Uncharacterized protein); PCANC_03559 (FAD_binding_3 domain-containing protein); PCANC_03662 (Uncharacterized protein); PCANC_03660 (Uncharacterized protein); PCANC_05670 (Phosphatidate cytidylyltransferase); PCANC_10542 (Uncharacterized protein); PCANC_04631 (Uncharacterized protein); PCANC_00537 (Tafazzin family protein)
Mixed, incl. Phosphatidylcholine biosynthetic process, and CDP-alcohol phosphatidyltransferase activity: PCANC_28214 (Uncharacterized protein); PCANC_19780 (Uncharacterized protein); PCANC_26877 (PlsC domain-containing protein); PCANC_14517 (Uncharacterized protein); PCANC_20318 (Phospholipase); PCANC_21250 (Phospholipase); PCANC_19747 (Phosphatidylethanolamine N-methyltransferase); PCANC_02725 (1-acyl-sn-glycerol-3-phosphate acyltransferase); PCANC_12306 (Uncharacterized protein); PCANC_10352 (CDP-diacylglycerol--inositol 3-phosphatidyltransferase); PCANC_07175 (Uncharacterized protein); PCANC_18479 (Phosphatidyl-N-methylethanolamine N-methyltransferase); PCANC_03602 (FAD_binding_3 domain-containing protein); PCANC_05906 (Lysophospholipase); PCANC_09847 (Phosphatidate cytidylyltransferase); PCANC_06801 (Uncharacterized protein); PCANC_05408 (Uncharacterized protein); PCANC_13510 (Uncharacterized protein); PCANC_21020 (Phospholipase); PCANC_07150 (FAD_binding_3 domain-containing protein); PCANC_18836 (Phospholipase); PCANC_09541 (Uncharacterized protein); PCANC_08009 (Uncharacterized protein); PCANC_16345 (Phosphatidylethanolamine N-methyltransferase); PCANC_11160 (Phosphatidyl-N-methylethanolamine N-methyltransferase); PCANC_10496 (Uncharacterized protein); PCANC_07014 (LNS2 domain-containing protein); PCANC_09617 (Uncharacterized protein); PCANC_11143 (CDP-diacylglycerol--glycerol-3-phosphate 3-phosphatidyltransferase); PSD1 (Phosphatidylserine decarboxylase proenzyme 1, mitochondrial); PCANC_03629 (Uncharacterized protein); PCANC_03662 (Uncharacterized protein); PCANC_03660 (Uncharacterized protein); PCANC_05670 (Phosphatidate cytidylyltransferase); PCANC_10542 (Uncharacterized protein)
Mixed, incl. Phosphatidylcholine biosynthetic process, and CDP-alcohol phosphatidyltransferase activity: PCANC_28214 (Uncharacterized protein); PCANC_19780 (Uncharacterized protein); PCANC_26877 (PlsC domain-containing protein); PCANC_14517 (Uncharacterized protein); PCANC_20318 (Phospholipase); PCANC_21250 (Phospholipase); PCANC_19747 (Phosphatidylethanolamine N-methyltransferase); PCANC_02725 (1-acyl-sn-glycerol-3-phosphate acyltransferase); PCANC_12306 (Uncharacterized protein); PCANC_10352 (CDP-diacylglycerol--inositol 3-phosphatidyltransferase); PCANC_07175 (Uncharacterized protein); PCANC_18479 (Phosphatidyl-N-methylethanolamine N-methyltransferase); PCANC_09847 (Phosphatidate cytidylyltransferase); PCANC_06801 (Uncharacterized protein); PCANC_05408 (Uncharacterized protein); PCANC_13510 (Uncharacterized protein); PCANC_21020 (Phospholipase); PCANC_18836 (Phospholipase); PCANC_09541 (Uncharacterized protein); PCANC_08009 (Uncharacterized protein); PCANC_16345 (Phosphatidylethanolamine N-methyltransferase); PCANC_11160 (Phosphatidyl-N-methylethanolamine N-methyltransferase); PCANC_10496 (Uncharacterized protein); PCANC_07014 (LNS2 domain-containing protein); PCANC_11143 (CDP-diacylglycerol--glycerol-3-phosphate 3-phosphatidyltransferase); PSD1 (Phosphatidylserine decarboxylase proenzyme 1, mitochondrial); PCANC_03629 (Uncharacterized protein); PCANC_03660 (Uncharacterized protein); PCANC_05670 (Phosphatidate cytidylyltransferase); PCANC_10542 (Uncharacterized protein)
Mixed, incl. Phosphatidylcholine biosynthetic process, and Phospholipase D family: PCANC_28214 (Uncharacterized protein); PCANC_19780 (Uncharacterized protein); PCANC_26877 (PlsC domain-containing protein); PCANC_14517 (Uncharacterized protein); PCANC_20318 (Phospholipase); PCANC_21250 (Phospholipase); PCANC_19747 (Phosphatidylethanolamine N-methyltransferase); PCANC_02725 (1-acyl-sn-glycerol-3-phosphate acyltransferase); PCANC_12306 (Uncharacterized protein); PCANC_07175 (Uncharacterized protein); PCANC_18479 (Phosphatidyl-N-methylethanolamine N-methyltransferase); PCANC_09847 (Phosphatidate cytidylyltransferase); PCANC_06801 (Uncharacterized protein); PCANC_13510 (Uncharacterized protein); PCANC_21020 (Phospholipase); PCANC_18836 (Phospholipase); PCANC_09541 (Uncharacterized protein); PCANC_08009 (Uncharacterized protein); PCANC_16345 (Phosphatidylethanolamine N-methyltransferase); PCANC_11160 (Phosphatidyl-N-methylethanolamine N-methyltransferase); PCANC_10496 (Uncharacterized protein); PCANC_07014 (LNS2 domain-containing protein); PSD1 (Phosphatidylserine decarboxylase proenzyme 1, mitochondrial); PCANC_03629 (Uncharacterized protein); PCANC_03660 (Uncharacterized protein)
Phosphatidylcholine biosynthetic process, and CDP-diacylglycerol-serine O-phosphatidyltransferase activity: PCANC_28214 (Uncharacterized protein); PCANC_19780 (Uncharacterized protein); PCANC_20318 (Phospholipase); PCANC_19747 (Phosphatidylethanolamine N-methyltransferase); PCANC_12306 (Uncharacterized protein); PCANC_07175 (Uncharacterized protein); PCANC_18479 (Phosphatidyl-N-methylethanolamine N-methyltransferase); PCANC_18836 (Phospholipase); PCANC_09541 (Uncharacterized protein); PCANC_16345 (Phosphatidylethanolamine N-methyltransferase); PCANC_11160 (Phosphatidyl-N-methylethanolamine N-methyltransferase); PCANC_10496 (Uncharacterized protein); PSD1 (Phosphatidylserine decarboxylase proenzyme 1, mitochondrial); PCANC_03629 (Uncharacterized protein); PCANC_03660 (Uncharacterized protein)
Phosphatidylcholine biosynthetic process: PCANC_19780 (Uncharacterized protein); PCANC_19747 (Phosphatidylethanolamine N-methyltransferase); PCANC_11160 (Phosphatidyl-N-methylethanolamine N-methyltransferase); PSD1 (Phosphatidylserine decarboxylase proenzyme 1, mitochondrial); PCANC_03629 (Uncharacterized protein)
Phosphatidylserine decarboxylase, and Phospholipid methyltransferase: PCANC_28214 (Uncharacterized protein); PCANC_18479 (Phosphatidyl-N-methylethanolamine N-methyltransferase); PCANC_09541 (Uncharacterized protein); PCANC_16345 (Phosphatidylethanolamine N-methyltransferase); PCANC_03660 (Uncharacterized protein)
1-acylglycerol-3-phosphate O-acyltransferase activity, and Phosphatidate phosphatase activity: PCANC_14517 (Uncharacterized protein); PCANC_21250 (Phospholipase); PCANC_02725 (1-acyl-sn-glycerol-3-phosphate acyltransferase); PCANC_13510 (Uncharacterized protein); PCANC_07014 (LNS2 domain-containing protein)
Mixed, incl. Synthesis of CL, and Mitochondrial PGP phosphatase: PCANC_23447 (GP-PDE domain-containing protein); PCANC_17664 (Uncharacterized protein); PCANC_22165 (AB hydrolase-1 domain-containing protein); PCANC_16741 (Uncharacterized protein); PCANC_26085 (Uncharacterized protein); PCANC_17733 (Uncharacterized protein); PCANC_14463 (PlsC domain-containing protein); PCANC_06903 (GP-PDE domain-containing protein); PCANC_04631 (Uncharacterized protein); PCANC_00537 (Tafazzin family protein)
Cardiolipin metabolic process, and Synthesis of CL: PCANC_23447 (GP-PDE domain-containing protein); PCANC_17733 (Uncharacterized protein); PCANC_14463 (PlsC domain-containing protein); PCANC_04631 (Uncharacterized protein); PCANC_00537 (Tafazzin family protein)
Phospholipase A2 activity: PCANC_24791 (Lysophospholipase); PCANC_24788 (Lysophospholipase); PCANC_16568 (Lysophospholipase); PCANC_17696 (Lysophospholipase); PCANC_02965 (Lysophospholipase); PCANC_21142 (Lysophospholipase); PCANC_14282 (Lysophospholipase); PCANC_09201 (Lysophospholipase); PCANC_09197 (Lysophospholipase); PCANC_09198 (Lysophospholipase); PCANC_28508 (Lysophospholipase); PCANC_26695 (Lysophospholipase); PCANC_15029 (Lysophospholipase); PCANC_15282 (Lysophospholipase); PCANC_15286 (Lysophospholipase); PCANC_15279 (Lysophospholipase); PCANC_08140 (Lysophospholipase); PCANC_05543 (Lysophospholipase); PCANC_06679 (PNPLA domain-containing protein); PCANC_06864 (Uncharacterized protein); PCANC_02969 (Lysophospholipase); PCANC_02859 (Lysophospholipase)
Phospholipase A2 activity: PCANC_24791 (Lysophospholipase); PCANC_24788 (Lysophospholipase); PCANC_16568 (Lysophospholipase); PCANC_17696 (Lysophospholipase); PCANC_21142 (Lysophospholipase); PCANC_14282 (Lysophospholipase); PCANC_09201 (Lysophospholipase); PCANC_28508 (Lysophospholipase); PCANC_26695 (Lysophospholipase); PCANC_15029 (Lysophospholipase); PCANC_15282 (Lysophospholipase); PCANC_15286 (Lysophospholipase); PCANC_08140 (Lysophospholipase); PCANC_05543 (Lysophospholipase); PCANC_06679 (PNPLA domain-containing protein); PCANC_06864 (Uncharacterized protein); PCANC_02969 (Lysophospholipase)
Phospholipase A2 activity: PCANC_24791 (Lysophospholipase); PCANC_16568 (Lysophospholipase); PCANC_21142 (Lysophospholipase); PCANC_09201 (Lysophospholipase); PCANC_28508 (Lysophospholipase); PCANC_26695 (Lysophospholipase); PCANC_15029 (Lysophospholipase); PCANC_15282 (Lysophospholipase); PCANC_08140 (Lysophospholipase); PCANC_06679 (PNPLA domain-containing protein); PCANC_06864 (Uncharacterized protein); PCANC_02969 (Lysophospholipase)
Mixed, incl. Lysophospholipase catalytic domain, and Icosanoid metabolic process: PCANC_16568 (Lysophospholipase); PCANC_21142 (Lysophospholipase); PCANC_28508 (Lysophospholipase); PCANC_26695 (Lysophospholipase); PCANC_15029 (Lysophospholipase); PCANC_06679 (PNPLA domain-containing protein); PCANC_06864 (Uncharacterized protein)
Mixed, incl. FAD dependent oxidoreductase, and Phosphate acyltransferases: PCANC_25808 (DAO domain-containing protein); PCANC_25368 (DAO domain-containing protein); PCANC_22696 (PlsC domain-containing protein); PCANC_20852 (DAO domain-containing protein); PCANC_15883 (Glycerol-3-phosphate dehydrogenase [NAD(+)]); PCANC_22780 (DAO domain-containing protein); PCANC_20313 (Uncharacterized protein); PCANC_15604 (Glycerol-3-phosphate dehydrogenase); PCANC_18213 (Uncharacterized protein); PCANC_17941 (Uncharacterized protein); PCANC_14979 (Uncharacterized protein); PCANC_15068 (PlsC domain-containing protein); PCANC_04802 (GP-PDE domain-containing protein); PCANC_12240 (Glycerol-3-phosphate dehydrogenase); PCANC_16664 (Uncharacterized protein); PCANC_14608 (Uncharacterized protein); PCANC_14828 (Uncharacterized protein); PCANC_20233 (PlsC domain-containing protein); PCANC_08800 (Uncharacterized protein); PCANC_06900 (GP-PDE domain-containing protein); PCANC_09077 (GP-PDE domain-containing protein); PCANC_11345 (DAO domain-containing protein); PCANC_05979 (PlsC domain-containing protein); PCANC_03039 (Uncharacterized protein); PCANC_04689 (DAO domain-containing protein); PCANC_01516 (DAO domain-containing protein); PCANC_01360 (Uncharacterized protein)
FAD dependent oxidoreductase, and Alditol phosphate metabolic process: PCANC_25808 (DAO domain-containing protein); PCANC_22696 (PlsC domain-containing protein); PCANC_20852 (DAO domain-containing protein); PCANC_15883 (Glycerol-3-phosphate dehydrogenase [NAD(+)]); PCANC_22780 (DAO domain-containing protein); PCANC_15604 (Glycerol-3-phosphate dehydrogenase); PCANC_18213 (Uncharacterized protein); PCANC_15068 (PlsC domain-containing protein); PCANC_04802 (GP-PDE domain-containing protein); PCANC_12240 (Glycerol-3-phosphate dehydrogenase); PCANC_14608 (Uncharacterized protein); PCANC_06900 (GP-PDE domain-containing protein); PCANC_09077 (GP-PDE domain-containing protein); PCANC_11345 (DAO domain-containing protein); PCANC_04689 (DAO domain-containing protein); PCANC_01516 (DAO domain-containing protein)
Alditol phosphate metabolic process, and Glycerone-phosphate O-acyltransferase activity: PCANC_22696 (PlsC domain-containing protein); PCANC_20852 (DAO domain-containing protein); PCANC_15883 (Glycerol-3-phosphate dehydrogenase [NAD(+)]); PCANC_15604 (Glycerol-3-phosphate dehydrogenase); PCANC_18213 (Uncharacterized protein); PCANC_15068 (PlsC domain-containing protein); PCANC_12240 (Glycerol-3-phosphate dehydrogenase); PCANC_14608 (Uncharacterized protein); PCANC_06900 (GP-PDE domain-containing protein); PCANC_09077 (GP-PDE domain-containing protein); PCANC_11345 (DAO domain-containing protein)
Alditol phosphate metabolic process: PCANC_22696 (PlsC domain-containing protein); PCANC_15883 (Glycerol-3-phosphate dehydrogenase [NAD(+)]); PCANC_15604 (Glycerol-3-phosphate dehydrogenase); PCANC_18213 (Uncharacterized protein); PCANC_12240 (Glycerol-3-phosphate dehydrogenase); PCANC_14608 (Uncharacterized protein)
Mixed, incl. Integral membrane protein DUF92, and Acyltransferase C-terminus: PCANC_17941 (Uncharacterized protein); PCANC_14979 (Uncharacterized protein); PCANC_14828 (Uncharacterized protein); PCANC_20233 (PlsC domain-containing protein); PCANC_05979 (PlsC domain-containing protein); PCANC_03039 (Uncharacterized protein); PCANC_01360 (Uncharacterized protein)
Mixed, incl. Biosynthesis of maresins, and Lipid homeostasis: PCANC_28498 (Peptidase A1 domain-containing protein); PCANC_25180 (Patatin-like phospholipase domain-containing protein); PCANC_20005 (AB hydrolase-1 domain-containing protein); PCANC_18781 (Uncharacterized protein); PCANC_20423 (Peptidase A1 domain-containing protein); PCANC_18350 (Abhydro_lipase domain-containing protein); PCANC_20713 (GPI inositol-deacylase); PCANC_11720 (AB hydrolase-1 domain-containing protein); PCANC_06707 (Uncharacterized protein); PCANC_07186 (Uncharacterized protein); PCANC_13321 (Uncharacterized protein); PCANC_06317 (Uncharacterized protein); PCANC_08459 (Uncharacterized protein); PCANC_25203 (Uncharacterized protein); PCANC_25948 (MBOAT_2 domain-containing protein); PCANC_24943 (Patatin-like phospholipase domain-containing protein); PCANC_27499 (AB hydrolase-1 domain-containing protein); PCANC_21192 (Hydrolase_4 domain-containing protein); PCANC_22931 (Uncharacterized protein); PCANC_17123 (Uncharacterized protein); PCANC_20212 (AB hydrolase-1 domain-containing protein); PCANC_17267 (AMP-binding domain-containing protein); PCANC_18834 (Alpha-type protein kinase domain-containing protein); PCANC_25281 (Peptidase A1 domain-containing protein); PCANC_15489 (MBOAT_2 domain-containing protein); PCANC_21222 (Alpha-type protein kinase domain-containing protein); PCANC_15156 (MBOAT_2 domain-containing protein); PCANC_11169 (AB hydrolase-1 domain-containing protein); PCANC_25206 (AB hydrolase-1 domain-containing protein); PCANC_13186 (Uncharacterized protein); PCANC_11058 (AMP-binding domain-containing protein); PCANC_11090 (Uncharacterized protein); PCANC_22981 (MBOAT_2 domain-containing protein); PCANC_05814 (Hydrolase_4 domain-containing protein); PCANC_06712 (VWFA domain-containing protein); PCANC_10133 (Uncharacterized protein); PCANC_09586 (Abhydro_lipase domain-containing protein); PCANC_07799 (AB hydrolase-1 domain-containing protein); PCANC_07754 (MBOAT_2 domain-containing protein); PCANC_10432 (Uncharacterized protein); PCANC_11402 (Uncharacterized protein); PCANC_10615 (Uncharacterized protein); PCANC_05764 (Patatin-like phospholipase domain-containing protein); PCANC_05756 (Patatin-like phospholipase domain-containing protein); PCANC_06710 (Uncharacterized protein); PCANC_04770 (MBOAT_2 domain-containing protein); PCANC_05597 (Alpha-type protein kinase domain-containing protein); PCANC_05314 (Uncharacterized protein); PCANC_03521 (Lipase_3 domain-containing protein); PCANC_01539 (AMP-binding domain-containing protein); PCANC_01463 (DLH domain-containing protein); PCANC_02854 (Uncharacterized protein); PCANC_00044 (Uncharacterized protein); PCANC_00224 (O-acyltransferase)
Mixed, incl. Biosynthesis of maresins, and Triglyceride metabolic process: PCANC_28498 (Peptidase A1 domain-containing protein); PCANC_25180 (Patatin-like phospholipase domain-containing protein); PCANC_20005 (AB hydrolase-1 domain-containing protein); PCANC_18781 (Uncharacterized protein); PCANC_20423 (Peptidase A1 domain-containing protein); PCANC_18350 (Abhydro_lipase domain-containing protein); PCANC_20713 (GPI inositol-deacylase); PCANC_11720 (AB hydrolase-1 domain-containing protein); PCANC_06707 (Uncharacterized protein); PCANC_07186 (Uncharacterized protein); PCANC_13321 (Uncharacterized protein); PCANC_08459 (Uncharacterized protein); PCANC_25203 (Uncharacterized protein); PCANC_25948 (MBOAT_2 domain-containing protein); PCANC_24943 (Patatin-like phospholipase domain-containing protein); PCANC_27499 (AB hydrolase-1 domain-containing protein); PCANC_21192 (Hydrolase_4 domain-containing protein); PCANC_22931 (Uncharacterized protein); PCANC_17123 (Uncharacterized protein); PCANC_20212 (AB hydrolase-1 domain-containing protein); PCANC_17267 (AMP-binding domain-containing protein); PCANC_18834 (Alpha-type protein kinase domain-containing protein); PCANC_15489 (MBOAT_2 domain-containing protein); PCANC_15156 (MBOAT_2 domain-containing protein); PCANC_11169 (AB hydrolase-1 domain-containing protein); PCANC_25206 (AB hydrolase-1 domain-containing protein); PCANC_13186 (Uncharacterized protein); PCANC_11058 (AMP-binding domain-containing protein); PCANC_11090 (Uncharacterized protein); PCANC_22981 (MBOAT_2 domain-containing protein); PCANC_05814 (Hydrolase_4 domain-containing protein); PCANC_10133 (Uncharacterized protein); PCANC_09586 (Abhydro_lipase domain-containing protein); PCANC_07799 (AB hydrolase-1 domain-containing protein); PCANC_07754 (MBOAT_2 domain-containing protein); PCANC_10432 (Uncharacterized protein); PCANC_11402 (Uncharacterized protein); PCANC_10615 (Uncharacterized protein); PCANC_05764 (Patatin-like phospholipase domain-containing protein); PCANC_05756 (Patatin-like phospholipase domain-containing protein); PCANC_06710 (Uncharacterized protein); PCANC_05597 (Alpha-type protein kinase domain-containing protein); PCANC_05314 (Uncharacterized protein); PCANC_03521 (Lipase_3 domain-containing protein); PCANC_01539 (AMP-binding domain-containing protein); PCANC_01463 (DLH domain-containing protein); PCANC_02854 (Uncharacterized protein); PCANC_00224 (O-acyltransferase)
Mixed, incl. Biosynthesis of maresins, and Triglyceride metabolic process: PCANC_25180 (Patatin-like phospholipase domain-containing protein); PCANC_20005 (AB hydrolase-1 domain-containing protein); PCANC_18781 (Uncharacterized protein); PCANC_18350 (Abhydro_lipase domain-containing protein); PCANC_20713 (GPI inositol-deacylase); PCANC_11720 (AB hydrolase-1 domain-containing protein); PCANC_06707 (Uncharacterized protein); PCANC_07186 (Uncharacterized protein); PCANC_13321 (Uncharacterized protein); PCANC_08459 (Uncharacterized protein); PCANC_25203 (Uncharacterized protein); PCANC_25948 (MBOAT_2 domain-containing protein); PCANC_24943 (Patatin-like phospholipase domain-containing protein); PCANC_27499 (AB hydrolase-1 domain-containing protein); PCANC_21192 (Hydrolase_4 domain-containing protein); PCANC_22931 (Uncharacterized protein); PCANC_17123 (Uncharacterized protein); PCANC_20212 (AB hydrolase-1 domain-containing protein); PCANC_17267 (AMP-binding domain-containing protein); PCANC_15156 (MBOAT_2 domain-containing protein); PCANC_11169 (AB hydrolase-1 domain-containing protein); PCANC_25206 (AB hydrolase-1 domain-containing protein); PCANC_13186 (Uncharacterized protein); PCANC_11058 (AMP-binding domain-containing protein); PCANC_22981 (MBOAT_2 domain-containing protein); PCANC_05814 (Hydrolase_4 domain-containing protein); PCANC_10133 (Uncharacterized protein); PCANC_09586 (Abhydro_lipase domain-containing protein); PCANC_07799 (AB hydrolase-1 domain-containing protein); PCANC_07754 (MBOAT_2 domain-containing protein); PCANC_10432 (Uncharacterized protein); PCANC_11402 (Uncharacterized protein); PCANC_10615 (Uncharacterized protein); PCANC_05764 (Patatin-like phospholipase domain-containing protein); PCANC_05756 (Patatin-like phospholipase domain-containing protein); PCANC_05597 (Alpha-type protein kinase domain-containing protein); PCANC_05314 (Uncharacterized protein); PCANC_03521 (Lipase_3 domain-containing protein); PCANC_01539 (AMP-binding domain-containing protein); PCANC_01463 (DLH domain-containing protein); PCANC_02854 (Uncharacterized protein); PCANC_00224 (O-acyltransferase)
